# Fructose and mannose metabolism - Oculina patagonica
KEGG pathway opg00051
Organism: Oculina patagonica
The steps and any description are KEGG's general ones. This genome's genes are matched to them by orthology.
Only part of this genome's gene assignments is listed here.
Class: Metabolism > Carbohydrate metabolism

Reactions:
D-Mannose => D-Mannose 6-phosphate. ATP + D-Mannose <=> ADP + D-Mannose 6-phosphate (R01326, EC 2.7.1.1). Catalysed by hexokinase: LOC144642592 (144642592).
D-Fructose => D-Fructose 6-phosphate. ATP + D-Fructose <=> ADP + D-Fructose 6-phosphate (R00760, EC 2.7.1.1). Catalysed by hexokinase: LOC144642592.
D-Fructose 1,6-bisphosphate <=> D-Glyceraldehyde 3-phosphate. D-Fructose 1,6-bisphosphate <=> Glycerone phosphate + D-Glyceraldehyde 3-phosphate (R01068, EC 4.1.2.13). Catalysed by fructose-bisphosphate aldolase, class I: LOC144645765 (144645765), LOC144647316 (144647316).
D-Glyceraldehyde 3-phosphate <=> Glycerone phosphate (R01015, EC 5.3.1.1). Catalysed by triosephosphate isomerase (TIM): LOC144657179 (144657179).
D-Fructose 1-phosphate <=> Glycerone phosphate + D-Glyceraldehyde (R02568, EC 4.1.2.13). Catalysed by fructose-bisphosphate aldolase, class I: LOC144645765, LOC144647316.
D-Glyceraldehyde => D-Glyceraldehyde 3-phosphate. ATP + D-Glyceraldehyde <=> ADP + D-Glyceraldehyde 3-phosphate (R01059, EC 2.7.1.28). Catalysed by triose/dihydroxyacetone kinase / FAD-AMP lyase (cyclizing): LOC144634962 (144634962).

Modules complete in this genome:
GDP-Man biosynthesis, Man => GDP-Man (M01015)
